Gut microbiome atlas model msp_0397: Arginine and proline metabolism
Organism: unclassified Lachnospiraceae (metagenomic species pangenome msp_0397)
15 reactions.
The model file names no subsystems; reactions are grouped by the subsystem or pathway that their identifiers have in BiGG, VMH, KEGG or MetaCyc, so a group may be only a fragment of its pathway.

1. L-Arginine carboxy-lyase (rxn00405), EC 4.1.1.19
   L-Arginine + H+ => CO2 + Agmatine  (cytosol)

2. Agmatine iminohydrolase (rxn01029), EC 3.5.3.12
   H2O + Agmatine => NH3 + N-Carbamoylputrescine  (cytosol)

3. N-Carbamoylputrescine amidohydrolase (rxn00853), EC 3.5.1.53
   H2O + 2 H+ + N-Carbamoylputrescine => CO2 + NH3 + Putrescine  (cytosol)

4. N2-Acetyl-L-ornithine:2-oxoglutarate aminotransferase (rxn01637), EC 2.6.1.11
   2-Oxoglutarate + N-Acetylornithine <=> L-Glutamate + 2-Acetamido-5-oxopentanoate  (cytosol)

5. ATP:L-glutamate 5-phosphotransferase (rxn00179), EC 2.7.2.11
   ATP + L-Glutamate + H+ <=> ADP + L-Glutamyl 5-phosphate  (cytosol)

6. L-Glutamate-5-semialdehyde:NADP+ 5-oxidoreductase (phosphorylationg) (rxn02373), EC 1.2.1.41
   NADP + Phosphate + L-Glutamate5-semialdehyde <=> NADPH + L-Glutamyl 5-phosphate  (cytosol)

7. Acetyl-CoA:L-glutamate N-acetyltransferase (rxn00192), EC 2.3.1.1
   Acetyl-CoA + L-Glutamate => CoA + H+ + N-Acetyl-L-glutamate  (cytosol)

8. N2-Acetyl-L-ornithine:L-glutamate N-acetyltransferase (rxn01636), EC 2.3.1.35
   L-Glutamate + N-Acetylornithine <=> Ornithine + N-Acetyl-L-glutamate  (cytosol)

9. L-Ornithine carboxy-lyase (rxn00470), EC 4.1.1.17
   Ornithine + H+ => CO2 + Putrescine  (cytosol)

10. Carbamoyl-phosphate:L-ornithine carbamoyltransferase (rxn01019), EC 2.1.3.3
   Ornithine + Carbamoylphosphate => Phosphate + 2 H+ + Citrulline  (cytosol)

11. L-Arginine,NADPH:oxygen oxidoreductase (nitric-oxide-forming) (rxn14058), EC 1.14.13.39
   3 NADPH + 4 O2 + 2 L-Arginine + 3 H+ <=> 4 H2O + 3 NADP + 2 Citrulline + 2 NO  (cytosol)

12. ATP:N-acetyl-L-glutamate 5-phosphotransferase (rxn01917), EC 2.7.2.8
   ATP + H+ + N-Acetyl-L-glutamate <=> ADP + n-acetylglutamyl-phosphate  (cytosol)

13. N-Acetyl-L-glutamate-5-semialdehyde:NADP+ 5-oxidoreductase (rxn02465), EC 1.2.1.38
   NADP + Phosphate + 2-Acetamido-5-oxopentanoate <=> NADPH + n-acetylglutamyl-phosphate  (cytosol)

14. 4-Guanidinobutanamide amidohydrolase (rxn02275), EC 3.5.1.4
   H2O + 4-Guanidinobutanamide => NH3 + 4-Guanidinobutanoate  (cytosol)

15. L-arginine:pyruvate aminotransferase (rxn11731), EC 2.6.1.84
   Pyruvate + L-Arginine <=> L-Alanine + 2-Oxo-5-guanidinopentanoate  (cytosol)